# Carubv10008551m.g targets

Organism: Capsella rubella
Source: PlantRegMap
Method: promoter motif matches that lie in conserved elements or pass the FunTFBS conservation filter

Targets with a functional binding site (FunTFBS) (14):
Carubv10000600m.g, Carubv10001065m.g, Carubv10002398m.g, Carubv10003443m.g, Carubv10003964m.g, Carubv10006168m.g, Carubv10010185m.g, Carubv10011588m.g, Carubv10014520m.g, Carubv10019408m.g, Carubv10020405m.g, Carubv10022036m.g, Carubv10026032m.g, Carubv10026154m.g

Targets with a motif in a conserved element (43):
Carubv10002097m.g, Carubv10003658m.g, Carubv10004412m.g, Carubv10005122m.g, Carubv10005958m.g, Carubv10006055m.g, Carubv10006618m.g, Carubv10006692m.g, Carubv10008005m.g, Carubv10008911m.g, Carubv10009004m.g, Carubv10009261m.g, Carubv10009289m.g, Carubv10009744m.g, Carubv10009974m.g, Carubv10010557m.g, Carubv10010620m.g, Carubv10010880m.g, Carubv10010904m.g, Carubv10011918m.g, Carubv10011954m.g, Carubv10012524m.g, Carubv10012533m.g, Carubv10013418m.g, Carubv10014471m.g,
Carubv10015861m.g, Carubv10017839m.g, Carubv10018477m.g, Carubv10018956m.g, Carubv10019016m.g, Carubv10019939m.g, Carubv10021504m.g, Carubv10023556m.g, Carubv10023941m.g, Carubv10024228m.g, Carubv10025613m.g, Carubv10025833m.g, Carubv10026594m.g, Carubv10026695m.g, Carubv10026895m.g, Carubv10026935m.g, Carubv10026984m.g, Carubv10027003m.g
